Glycerol degradation via glycerol kinase pathway in Planococcus plakortidis

Class: Polyol metabolism. Proteins placed by automatic annotation (unreviewed entries).

Sub-pathway: sn-glycerol 3-phosphate from glycerol
Step 1 of 1: glycerol kinase (EC 2.7.1.30). Genes: glpK (BBI15_07010, A0A1C7E8G0), glpK (BBI15_15340, A0A1C7EBS9)
  glycerol + ATP = sn-glycerol 3-phosphate + ADP + H(+) [RHEA:21644]

Sub-pathway: glycerone phosphate from sn-glycerol 3-phosphate (anaerobic route)
Step 1 of 1: glycerol-3-phosphate dehydrogenase (EC 1.1.5.3). Genes: BBI15_07005 (A0A1C7E7L5)
  a quinone + sn-glycerol 3-phosphate = dihydroxyacetone phosphate + a quinol [RHEA:18977]
